Organism: Oryza sativa ssp. indica
Source: MapMan bin assignment (PLAZA 5.0)

Genes assigned to this bin (2):
- OsR498G0102742400.01
- OsR498G1018912900.01

MapMan bin: Protein translocation > mitochondrion > inner mitochondrion membrane TIM translocation system > component Pam16
Identifier: 23.2.3.1
Parent bin: Protein translocation > mitochondrion > inner mitochondrion membrane TIM translocation system
